A KEGG organism pathway
Organism: Archaeoglobus sulfaticallidus (Prokaryotes > Archaea > Methanobacteriota > Archaeoglobus)
Genes are placed on KEGG's reference pathway by orthology. The organism may not use every step.

Reaction sequence 1
1. Pyruvate => (S)-2-Acetolactate. (S)-2-Acetolactate + CO2 <=> 2 Pyruvate (R00226, EC 2.2.1.6). Catalysed by acetolactate synthase I/II/III large subunit: Asulf_01689; acetolactate synthase I/III small subunit: Asulf_01690.
2. (S)-2-Acetolactate <=> 3-Hydroxy-3-methyl-2-oxobutanoic acid (R05071, EC 1.1.1.86). Catalysed by ketol-acid reductoisomerase: Asulf_01603.
3. 3-Hydroxy-3-methyl-2-oxobutanoic acid <=> (R)-2,3-Dihydroxy-3-methylbutanoate. (R)-2,3-Dihydroxy-3-methylbutanoate + NADP+ <=> 3-Hydroxy-3-methyl-2-oxobutanoic acid + NADPH + H+ (R04440, EC 1.1.1.86). Catalysed by ketol-acid reductoisomerase: Asulf_01603.
Alternative to steps 2-3: (S)-2-Acetolactate => (R)-2,3-Dihydroxy-3-methylbutanoate. (R)-2,3-Dihydroxy-3-methylbutanoate + NADP+ <=> (S)-2-Acetolactate + NADPH + H+ (R04439, EC 1.1.1.86). Catalysed by ketol-acid reductoisomerase: Asulf_01603.
4. (R)-2,3-Dihydroxy-3-methylbutanoate => 3-Methyl-2-oxobutanoic acid. (R)-2,3-Dihydroxy-3-methylbutanoate <=> 3-Methyl-2-oxobutanoic acid + H2O (R04441, EC 4.2.1.9). Catalysed by dihydroxy-acid dehydratase: Asulf_00470.
5. 3-Methyl-2-oxobutanoic acid => L-Valine. L-Valine + 2-Oxoglutarate <=> 3-Methyl-2-oxobutanoic acid + L-Glutamate (R01214, EC 2.6.1.42). Catalysed by branched-chain amino acid aminotransferase: Asulf_01666.
6. New starting compound: 2-Oxobutanoate => (S)-2-Aceto-2-hydroxybutanoate. Pyruvate + 2-Oxobutanoate <=> (S)-2-Aceto-2-hydroxybutanoate + CO2 (R08648, EC 2.2.1.6). Catalysed by acetolactate synthase I/II/III large subunit: Asulf_01689; acetolactate synthase I/III small subunit: Asulf_01690.
7. (S)-2-Aceto-2-hydroxybutanoate <=> (R)-3-Hydroxy-3-methyl-2-oxopentanoate (R05069, EC 1.1.1.86). Catalysed by ketol-acid reductoisomerase: Asulf_01603.
8. (R)-3-Hydroxy-3-methyl-2-oxopentanoate <=> (R)-2,3-Dihydroxy-3-methylpentanoate. (R)-2,3-Dihydroxy-3-methylpentanoate + NADP+ <=> (R)-3-Hydroxy-3-methyl-2-oxopentanoate + NADPH + H+ (R05068, EC 1.1.1.86). Catalysed by ketol-acid reductoisomerase: Asulf_01603.
9. (R)-2,3-Dihydroxy-3-methylpentanoate => (S)-3-Methyl-2-oxopentanoic acid. (R)-2,3-Dihydroxy-3-methylpentanoate <=> (S)-3-Methyl-2-oxopentanoic acid + H2O (R05070, EC 4.2.1.9). Catalysed by dihydroxy-acid dehydratase: Asulf_00470.
10. (S)-3-Methyl-2-oxopentanoic acid => L-Isoleucine. L-Isoleucine + 2-Oxoglutarate <=> (S)-3-Methyl-2-oxopentanoic acid + L-Glutamate (R02199, EC 2.6.1.42). Catalysed by branched-chain amino acid aminotransferase: Asulf_01666.

Reaction sequence 2
1. Pyruvate => (R)-2-Methylmalate. Acetyl-CoA + Pyruvate + H2O <=> (R)-2-Methylmalate + CoA (R07399, EC 2.3.3.21). Catalysed by (R)-citramalate synthase: Asulf_00340.
2. (R)-2-Methylmalate => 2-Methylmaleate. (R)-2-Methylmalate <=> 2-Methylmaleate + H2O (R03896, EC 4.2.1.35). Catalysed by 3-isopropylmalate/(R)-2-methylmalate dehydratase large subunit: Asulf_01262, Asulf_00520; 3-isopropylmalate/(R)-2-methylmalate dehydratase small subunit: Asulf_01090, Asulf_01896.
3. 2-Methylmaleate => D-erythro-3-Methylmalate. 2-Methylmaleate + H2O <=> D-erythro-3-Methylmalate (R03898, EC 4.2.1.35). Catalysed by 3-isopropylmalate/(R)-2-methylmalate dehydratase large subunit: Asulf_01262, Asulf_00520; 3-isopropylmalate/(R)-2-methylmalate dehydratase small subunit: Asulf_01090, Asulf_01896.
4. D-erythro-3-Methylmalate => 2-Oxobutanoate. 2-Oxobutanoate + CO2 + NADH + H+ <=> D-erythro-3-Methylmalate + NAD+ (R00994, EC 1.1.1.85). Catalysed by 3-isopropylmalate dehydrogenase: Asulf_01089.

Reaction sequence 3
1. 3-Methyl-2-oxobutanoic acid + Acetyl-CoA => alpha-Isopropylmalate. alpha-Isopropylmalate + CoA <=> Acetyl-CoA + 3-Methyl-2-oxobutanoic acid + H2O (R01213, EC 2.3.3.13). Catalysed by 2-isopropylmalate synthase: Asulf_00155.
2. alpha-Isopropylmalate <=> (2R,3S)-3-Isopropylmalate. alpha-Isopropylmalate <=> 2-Isopropylmaleate + H2O (R03968, EC 4.2.1.33). Catalysed by 3-isopropylmalate/(R)-2-methylmalate dehydratase large subunit: Asulf_01262, Asulf_00520; 3-isopropylmalate/(R)-2-methylmalate dehydratase small subunit: Asulf_01090, Asulf_01896. Then: (2R,3S)-3-Isopropylmalate <=> 2-Isopropylmaleate + H2O (R04001, EC 4.2.1.33). Catalysed by 3-isopropylmalate/(R)-2-methylmalate dehydratase large subunit: Asulf_01262, Asulf_00520; 3-isopropylmalate/(R)-2-methylmalate dehydratase small subunit: Asulf_01090, Asulf_01896.
3. (2R,3S)-3-Isopropylmalate => 4-Methyl-2-oxopentanoate. (2R,3S)-3-Isopropylmalate + NAD+ <=> (2S)-2-Isopropyl-3-oxosuccinate + NADH + H+ (R04426, EC 1.1.1.85). Catalysed by 3-isopropylmalate dehydrogenase: Asulf_01089. Then: 4-Methyl-2-oxopentanoate + CO2 <=> (2S)-2-Isopropyl-3-oxosuccinate (R01652). Non-enzymatic.

Further reactions
L-Leucine <=> 4-Methyl-2-oxopentanoate. L-Leucine + 2-Oxoglutarate <=> 4-Methyl-2-oxopentanoate + L-Glutamate (R01090, EC 2.6.1.42). Catalysed by branched-chain amino acid aminotransferase: Asulf_01666.

Name of this pathway: Valine, leucine and isoleucine biosynthesis - Archaeoglobus sulfaticallidus
KEGG pathway ast00290
Class: Metabolism > Amino acid metabolism

Modules complete in this genome
Valine/isoleucine biosynthesis, pyruvate => valine / 2-oxobutanoate => isoleucine (M00019)
Isoleucine biosynthesis, pyruvate => 2-oxobutanoate (M00535)
Leucine biosynthesis, 2-oxoisovalerate => 2-oxoisocaproate (M00432)
